Organism: Rhodococcus pyridinivorans. Proteins placed by automatic annotation (unreviewed entries).

Member: dTDP-4-dehydrorhamnose 3,5-epimerase (EC 5.1.3.13). Genes: rfbC (INP59_01110, A0A7M2XMG3)
  dTDP-4-dehydro-6-deoxy-alpha-D-glucose = dTDP-4-dehydro-beta-L-rhamnose [RHEA:16969]
Other members. Genes: rfbD (INP59_16200, A0A7T7RMH2)

Pathway: dTDP-L-rhamnose biosynthesis (carbohydrate biosynthesis) in Rhodococcus pyridinivorans.
